Selenocysteinyl-tRNA(Sec) biosynthesis in Fervidobacterium thailandense

Class: Aminoacyl-tRNA biosynthesis. Proteins placed by automatic annotation (unreviewed entries).

Sub-pathway: L-seryl-tRNA(Sec) from L-serine and tRNA(Sec)
Step 1 of 1: serine--tRNA ligase (EC 6.1.1.11). Genes: serS (A4H02_00305, A0A1E3G507)
  tRNA(Sec) + L-serine + ATP = L-seryl-tRNA(Sec) + AMP + diphosphate + H(+) [RHEA:42580]
  tRNA(Ser) + L-serine + ATP = L-seryl-tRNA(Ser) + AMP + diphosphate + H(+) [RHEA:12292]
